EMBL GEMs Prochlorococcus marinus str MIT 9313 MIT9313: Purine and Pyrimidine Biosynthesis
Organism: Prochlorococcus marinus str MIT 9313 MIT9313
23 reactions and 22 genes.
The model file names no subsystems; reactions are grouped by the subsystem or pathway that their identifiers have in BiGG, VMH, KEGG or MetaCyc, so a group may be only a fragment of its pathway.

- L-Aspartate + GTP + IMP => N6-(1,2-Dicarboxyethyl)-AMP + GDP + 2 H+ + Phosphate in the cytosol. Adenylosuccinate synthase (EC 6.3.4.4), encoded by WP_011130630.1.
- N6-(1,2-Dicarboxyethyl)-AMP <=> AMP + Fumarate in the cytosol. Adenylsuccinate lyase (EC 4.3.2.2), encoded by WP_011130852.1.
- (S)-2-[5-Amino-1-(5-phospho-D-ribosyl)imidazole-4-carboxamido]succinate <=> 5-Amino-1-(5-Phospho-D-ribosyl)imidazole-4-carboxamide + Fumarate in the cytosol. Adenylosuccinate lyase (EC 4.3.2.2), encoded by WP_011130852.1.
- 10-Formyltetrahydrofolate + 5-Amino-1-(5-Phospho-D-ribosyl)imidazole-4-carboxamide <=> 5-Formamido-1-(5-phospho-D-ribosyl)imidazole-4-carboxamide + 5,6,7,8-Tetrahydrofolate in the cytosol. Phosphoribosylaminoimidazolecarboxamide formyltransferase (EC 2.1.2.3), encoded by WP_011131224.1.
- H2O + IMP <=> 5-Formamido-1-(5-phospho-D-ribosyl)imidazole-4-carboxamide in the cytosol. IMP cyclohydrolase (EC 3.5.4.10), encoded by WP_011131224.1.
- 10-Formyltetrahydrofolate + N1-(5-Phospho-D-ribosyl)glycinamide <=> N2-Formyl-N1-(5-phospho-D-ribosyl)glycinamide + H+ + 5,6,7,8-Tetrahydrofolate in the cytosol. Phosphoribosylglycinamide formyltransferase (EC 2.1.2.2), encoded by WP_011130088.1 or WP_011131631.1.
- ATP + N2-Formyl-N1-(5-phospho-D-ribosyl)glycinamide + L-Glutamine + H2O => ADP + 2-(Formamido)-N1-(5-phospho-D-ribosyl)acetamidine + L-Glutamate + H+ + Phosphate in the cytosol. Phosphoribosylformylglycinamidine synthase (EC 6.3.5.3), encoded by WP_011129382.1.
- ATP + 2-(Formamido)-N1-(5-phospho-D-ribosyl)acetamidine => ADP + 5-amino-1-(5-phospho-D-ribosyl)imidazole + 2 H+ + Phosphate in the cytosol. Phosphoribosylaminoimidazole synthase (EC 6.3.3.1), encoded by WP_011131058.1.
- 5-amino-1-(5-phospho-D-ribosyl)imidazole + ATP + Bicarbonate => 5-phosphoribosyl-5-carboxyaminoimidazole + ADP + H+ + Phosphate in the cytosol. Phosphoribosylaminoimidazole carboxylase (EC 6.3.4.18), encoded by WP_011129737.1.
- 5-amino-1-(5-phospho-D-ribosyl)imidazole-4-carboxylate <=> 5-phosphoribosyl-5-carboxyaminoimidazole in the cytosol. Phosphoribosylaminoimidazole carboxylase (mutase rxn) (EC 5.4.99.18), encoded by WP_011129737.1.
- L-Aspartate + Carbamoyl phosphate => N-Carbamoyl-L-aspartate + H+ + Phosphate in the cytosol. Aspartate carbamoyltransferase (EC 2.1.3.2), encoded by WP_011131174.1.
- (S)-Dihydroorotate + H2O <=> N-Carbamoyl-L-aspartate + H+ in the cytosol. Dihydroorotase (EC 3.5.2.3), encoded by WP_011129847.1 or WP_011130622.1.
- ATP + L-Glutamine + H2O + UTP => ADP + CTP + L-Glutamate + 2 H+ + Phosphate in the cytosol. CTP synthase (glutamine) (EC 6.3.4.2), encoded by WP_011131583.1.
- (S)-Dihydroorotate + O2 => Hydrogen peroxide + Orotate in the cytosol. Dihydoorotic acid dehydrogenase  irreversible (EC 1.3.99.11), encoded by WP_011131458.1.
- Orotidine 5'-phosphate + Diphosphate <=> Orotate + 5-Phospho-alpha-D-ribose 1-diphosphate in the cytosol. Orotate phosphoribosyltransferase (EC 2.4.2.10), encoded by WP_011131235.1.
- L-Glutamine + H2O + 5-Phospho-alpha-D-ribose 1-diphosphate => L-Glutamate + Diphosphate + 5-Phospho-beta-D-ribosylamine in the cytosol. Glutamine phosphoribosyldiphosphate amidotransferase (EC 2.4.2.14), encoded by WP_011129383.1.
- ATP + Glycine + 5-Phospho-beta-D-ribosylamine <=> ADP + N1-(5-Phospho-D-ribosyl)glycinamide + H+ + Phosphate in the cytosol. Phosphoribosylglycinamide synthase (EC 6.3.4.13), encoded by WP_011130784.1.
- ATP + Formate + N1-(5-Phospho-D-ribosyl)glycinamide => ADP + N2-Formyl-N1-(5-phospho-D-ribosyl)glycinamide + H+ + Phosphate in the cytosol. GAR transformylase-T (EC 2.1.2.-), encoded by WP_011131631.1.
- H2O + IMP + Nicotinamide adenine dinucleotide => H+ + Nicotinamide adenine dinucleotide - reduced + Xanthosine 5'-phosphate in the cytosol. IMP dehydrogenase (EC 1.1.1.205), encoded by WP_011130498.1 or WP_041384304.1.
- ATP + Ammonium + Xanthosine 5'-phosphate => AMP + GMP + 2 H+ + Diphosphate in the cytosol. GMP synthase (EC 6.3.5.2), encoded by WP_011129424.1 or WP_041384336.1.
- ATP + L-Glutamine + H2O + Xanthosine 5'-phosphate => AMP + L-Glutamate + GMP + 2 H+ + Diphosphate in the cytosol. GMP synthase (EC 6.3.5.2), encoded by WP_011129424.1 or WP_041384336.1.
- H+ + Orotidine 5'-phosphate => CO2 + UMP in the cytosol. Orotidine-5'-phosphate decarboxylase (EC 4.1.1.23), encoded by WP_011130770.1.
- 5-amino-1-(5-phospho-D-ribosyl)imidazole-4-carboxylate + L-Aspartate + ATP => (S)-2-[5-Amino-1-(5-phospho-D-ribosyl)imidazole-4-carboxamido]succinate + ADP + H+ + Phosphate in the cytosol. Phosphoribosylaminoimidazolesuccinocarboxamide synthase (EC 6.3.2.6), encoded by WP_011130782.1.

Genes: WP_011130852.1, WP_011130630.1, WP_011131224.1, WP_011129737.1, WP_011131174.1, WP_011131583.1, WP_011131458.1, WP_011129847.1, WP_011130622.1, WP_011130088.1, WP_011131631.1, WP_011129383.1, WP_011129424.1, WP_041384336.1, WP_011130498.1, WP_041384304.1, WP_011130770.1, WP_011131235.1, WP_011130784.1, WP_011131058.1, WP_011130782.1, WP_011129382.1